Cyanoamino acid metabolism in Aedoeadaptatus ivorii
Subsystem of 54006.4 (emmamglass/ProbioticsAndWomensHealth), a genome-scale metabolic model of Aedoeadaptatus ivorii. It holds 3 reactions and 2 genes.
The model file names no subsystems; reactions are grouped by the subsystem or pathway that their identifiers have in BiGG, VMH, KEGG or MetaCyc, so a group may be only a fragment of its pathway.
The model names genes by KEGG entries, such as piv:NCTC13079_00417. These are probably homologs, not this organism's own genes.

reaction | equation | compartment | EC | gene rule | PMID
rxn02791_c: (5-Glutamyl)-peptide:amino-acid 5-glutamyltransferase | L-3-Cyanoalanine + L-Glutamate ⇌ gamma-Glutamyl-beta-cyanoalanine + H2O | cytosol | 2.3.2.2 | piv:NCTC13079_00417 | -
rxn15343_c: (R)-Prunasin beta-D-glucohydrolase | H2O + (R)-Prunasin ⇌ Mandelonitrile + ALPHA-D-GLUCOSE | cytosol | 3.2.1.118 | noa:BKM31_32915 | -
rxn15387_c: amygdalin beta-glucosidase | (R)-Prunasin + ALPHA-D-GLUCOSE ⇌ (R)-Amygdalin + H2O | cytosol | 3.2.1.117 | noa:BKM31_32915 | -